Pathway: Drug metabolism - other enzymes - Grus americana (Whooping crane)
KEGG pathway game00983
Organism: Grus americana (Whooping crane) (Eukaryotes > Animals > Birds > other Neoaves)
The steps and any description are KEGG's general ones. This genome's genes are matched to them by orthology.
Only part of this genome's gene assignments is listed here.
Class: Metabolism > Xenobiotics biodegradation and metabolism

Reactions:
Capecitabine (JAN/USP/INN) => 5'-Deoxy-5-fluorocytidine. Capecitabine + H2O <=> 5'-Deoxy-5-fluorocytidine + 1-Pentanol + CO2 (R08220, EC 3.1.1.1). Catalysed by carboxylesterase 1: 129212359.
5'-Deoxy-5-fluorocytidine => Doxifluridine (JP19/INN). 5'-Deoxy-5-fluorocytidine + H2O <=> 5'-Deoxy-5-fluorouridine + Ammonia (R08221, EC 3.5.4.5). Catalysed by cytidine deaminase: CDA (129215934).
Doxifluridine (JP19/INN) => Fluorouracil (JP19/USP/INN). 5'-Deoxy-5-fluorouridine + Orthophosphate <=> 5-FU + 5-Deoxyribose-1-phosphate (R08222, EC 2.4.2.4). Catalysed by thymidine phosphorylase: TYMP (129215678).
Fluorouracil (JP19/USP/INN) => 5,6-Dihydro-5-fluorouracil. 5-FU + NADPH + H+ <=> 5,6-Dihydro-5-fluorouracil + NADP+ (R08226, EC 1.3.1.2). Catalysed by dihydropyrimidine dehydrogenase (NADP+): DPYD (129209354).
alpha-Fluoro-beta-ureidopropionic acid => alpha-Fluoro-beta-alanine. alpha-Fluoro-beta-ureidopropionic acid + H2O <=> alpha-Fluoro-beta-alanine + CO2 + Ammonia (R08228, EC 3.5.1.6). Catalysed by beta-ureidopropionase: UPB1 (129213632).
Fluorouracil (JP19/USP/INN) <=> 5-Fluorouridine. 5-FU + alpha-D-Ribose 1-phosphate <=> 5-Fluorouridine + Orthophosphate (R08229, EC 2.4.2.3). Catalysed by uridine phosphorylase: UPP1 (129203521).
5-Fluorouridine => 5-Fluorouridine monophosphate. 5-Fluorouridine + ATP <=> 5-Fluorouridine monophosphate + ADP (R08232, EC 2.7.1.48). Catalysed by uridine kinase: 129204389, UCK2 (129209570), UCKL1 (129214210), UCK1 (129215433).
5-Fluorouridine monophosphate => 5-Fluorouridine diphosphate. ATP + 5-Fluorouridine monophosphate <=> ADP + 5-Fluorouridine diphosphate (R11891, EC 2.7.4.14). Catalysed by UMP-CMP kinase: CMPK1 (129209433).
5-Fluorouridine diphosphate => 5-Fluorodeoxyuridine diphosphate. 5-Fluorodeoxyuridine diphosphate + Thioredoxin disulfide + H2O <=> 5-Fluorouridine diphosphate + Thioredoxin (R11893, EC 1.17.4.1). Catalysed by ribonucleoside-diphosphate reductase subunit M1: RRM1 (129201916); ribonucleoside-diphosphate reductase subunit M2: RRM2B (129203190), RRM2 (129205326).
5-Fluorodeoxyuridine diphosphate => 5-Fluorodeoxyuridine triphosphate. ATP + 5-Fluorodeoxyuridine diphosphate <=> ADP + 5-Fluorodeoxyuridine triphosphate (R11895, EC 2.7.4.6). Catalysed by nucleoside-diphosphate kinase: NME7 (129210509), NME4 (129213476), 129214694.
5-Fluorodeoxyuridine triphosphate => 5-Fluorodeoxyuridine monophosphate. 5-Fluorodeoxyuridine triphosphate + H2O <=> 5-Fluorodeoxyuridine monophosphate + Diphosphate (R11896, EC 3.6.1.23). Catalysed by dUTP diphosphatase: DUT (129211012).
5-Fluorodeoxyuridine monophosphate => 5-Fluorodeoxyuridine diphosphate. ATP + 5-Fluorodeoxyuridine monophosphate <=> ADP + 5-Fluorodeoxyuridine diphosphate (R11892, EC 2.7.4.14). Catalysed by UMP-CMP kinase: CMPK1.
5-Fluorouridine diphosphate => 5-Fluorouridine triphosphate. ATP + 5-Fluorouridine diphosphate <=> ADP + 5-Fluorouridine triphosphate (R11894, EC 2.7.4.6). Catalysed by nucleoside-diphosphate kinase: NME7, NME4, 129214694.
Fluorouracil (JP19/USP/INN) <=> Floxuridine (USP/INN). 5-FU + 2-Deoxy-D-ribose 1-phosphate <=> 5-Fluorodeoxyuridine + Orthophosphate (R08230, EC 2.4.2.4). Catalysed by thymidine phosphorylase: TYMP.
Floxuridine (USP/INN) => 5-Fluorodeoxyuridine monophosphate. 5-Fluorodeoxyuridine + ATP <=> 5-Fluorodeoxyuridine monophosphate + ADP (R08233, EC 2.7.1.21). Catalysed by thymidine kinase: TK2 (129212147), TK1 (129214802).
Fluorouracil (JP19/USP/INN) => 5-Fluorouridine monophosphate. 5-FU + 5-Phospho-alpha-D-ribose 1-diphosphate <=> 5-Fluorouridine monophosphate + Diphosphate (R08231, EC 2.4.2.10). Catalysed by uridine monophosphate synthetase: UMPS (129208375).
Mercaptopurine (INN) => 6-Thiourate. 6-Mercaptopurine + 2 H2O + 2 Oxygen <=> 6-Thiourate + 2 Hydrogen peroxide (R08235, EC 1.17.3.2). Catalysed by xanthine dehydrogenase/oxidase: XDH (129205237).
Mercaptopurine (INN) => 6-Methylmercaptopurine. 6-Mercaptopurine + S-Adenosyl-L-methionine <=> 6-Methylmercaptopurine + S-Adenosyl-L-homocysteine (R08236, EC 2.1.1.67). Catalysed by thiopurine S-methyltransferase: TPMT (129203495).
6-Methylmercaptopurine => 6-Methylthiopurine 5'-monophosphate ribonucleotide. 6-Methylmercaptopurine + 5-Phospho-alpha-D-ribose 1-diphosphate <=> 6-Methylthiopurine 5'-monophosphate ribonucleotide + Diphosphate (R08238, EC 2.4.2.8). Catalysed by hypoxanthine phosphoribosyltransferase: HPRT1 (129211673), 129212432.
Mercaptopurine (INN) => 6-Thioinosine-5'-monophosphate. 6-Mercaptopurine + 5-Phospho-alpha-D-ribose 1-diphosphate <=> 6-Thioinosine-5'-monophosphate + Diphosphate (R08237, EC 2.4.2.8). Catalysed by hypoxanthine phosphoribosyltransferase: HPRT1, 129212432.
6-Thioinosine-5'-monophosphate => 6-Methylthiopurine 5'-monophosphate ribonucleotide. 6-Thioinosine-5'-monophosphate + S-Adenosyl-L-methionine <=> 6-Methylthiopurine 5'-monophosphate ribonucleotide + S-Adenosyl-L-homocysteine (R08239, EC 2.1.1.67). Catalysed by thiopurine S-methyltransferase: TPMT.
6-Thioxanthine 5'-monophosphate => 6-Thioguanosine monophosphate. 6-Thioxanthine 5'-monophosphate + ATP + L-Glutamine + H2O <=> 6-Thioguanosine monophosphate + AMP + Diphosphate + L-Glutamate (R08244, EC 6.3.5.2). Catalysed by GMP synthase (glutamine-hydrolysing): GMPS (129210308).
6-Thioguanosine monophosphate => 6-Methylthioguanosine monophosphate. 6-Thioguanosine monophosphate + S-Adenosyl-L-methionine <=> 6-Methylthioguanosine monophosphate + S-Adenosyl-L-homocysteine (R08246, EC 2.1.1.67). Catalysed by thiopurine S-methyltransferase: TPMT.
6-Mercaptopurine ribonucleoside triphosphate => 6-Thioinosine-5'-monophosphate. 6-Mercaptopurine ribonucleoside triphosphate + H2O <=> 6-Thioinosine-5'-monophosphate + Diphosphate (R08243, EC 3.6.1.66). Catalysed by XTP/dITP diphosphohydrolase: ITPA (129209678).
Tioguanine (INN) => 6-Thioguanosine monophosphate. Thioguanine + 5-Phospho-alpha-D-ribose 1-diphosphate <=> 6-Thioguanosine monophosphate + Diphosphate (R08245, EC 2.4.2.8). Catalysed by hypoxanthine phosphoribosyltransferase: HPRT1, 129212432.
N-Acetylisoniazid => Isonicotinic acid + Acetylhydrazine. N-Acetylisoniazid + H2O <=> Acetylhydrazine + Isonicotinic acid (R08249, EC 3.1.1.1). Catalysed by carboxylesterase 1: 129212359.
Isoniazid (JP19/USP/INN) => Hydrazine + Isonicotinic acid. Isoniazid + H2O <=> Isonicotinic acid + Hydrazine (R08251, EC 3.1.1.1). Catalysed by carboxylesterase 1: 129212359.
Irinotecan (INN) => SN-38. Irinotecan + H2O <=> SN-38 + 1,4'-Bipiperidine-1'-carboxylic acid (R08255, EC 3.1.1.1). Catalysed by carboxylesterase 1: 129212359.
SN-38 => SN38 glucuronide. SN-38 + UDP-glucuronate <=> SN38 glucuronide + UDP (R08259, EC 2.4.1.17). Catalysed by glucuronosyltransferase: 129205595.
SN38 glucuronide => SN-38. SN38 glucuronide + H2O <=> SN-38 + D-Glucuronate (R08260, EC 3.2.1.31). Catalysed by beta-glucuronidase: GUSB (129214931).
NPC => SN-38. NPC + H2O <=> SN-38 + 4-Amino-1-piperidinecarboxylic acid (R08258, EC 3.1.1.1). Catalysed by carboxylesterase 1: 129212359.
